MapMan bin: Enzyme classification > EC_2 transferases > EC_2.2 transferase transferring aldehyde or ketonic group
Species: Pisum sativum
Database: MapMan bin assignment (PLAZA 5.0)
Identifier: 50.2.2
Parent bin: Enzyme classification > EC_2 transferases

Genes assigned to this bin (3):
- Psat5g235160
- Psat5g232960
- Psat4g070360
